EMBL GEMs Pediococcus claussenii ATCC BAA 344: Anaplerotic Reactions
Organism: Pediococcus claussenii ATCC BAA 344
4 reactions and 4 genes.
The model file names no subsystems; reactions are grouped by the subsystem or pathway that their identifiers have in BiGG, VMH, KEGG or MetaCyc, so a group may be only a fragment of its pathway.

1. Malic enzyme (NAD) (ME1), EC 1.1.1.39
   L-Malate + NAD+ => CO2 + NADH + Pyruvate  (cytosol)
   Genes: WP_041534544.1 or WP_041534652.1

2. Malic enzyme (NADP) (ME2), EC 1.1.1.40
   L-Malate + NADP+ => CO2 + NADPH + Pyruvate  (cytosol)
   Genes: WP_041534544.1

3. Inorganic diphosphatase (PPA), EC 3.6.1.1
   H2O + Diphosphate => H+ + 2 Phosphate  (cytosol)
   Genes: WP_014214610.1 or WP_014215400.1

4. Inorganic triphosphatase (PPA2), EC 3.6.1.25
   H2O + Inorganic triphosphate => H+ + Phosphate + Diphosphate  (cytosol)
   Genes: WP_014214610.1